Organism: Oryza sativa Japonica Group
Source: MapMan bin assignment (MapMan store resource 541) (part 1 of 2)

C2C2 transcription factor superfamily (87):
GATA15 LOC107276441 LOC107276516 LOC107278438 LOC107280245 LOC107280372 LOC112938327 LOC136353972 LOC4324267 LOC4324797 LOC4325308 LOC4326175 LOC4326489 LOC4327073 LOC4327810 LOC4328296 LOC4328300 LOC4328751 LOC4328903 LOC4329923 LOC4329950 LOC4330130 LOC4330143 LOC4330144 LOC4330293
LOC4330470 LOC4330574 LOC4330589 LOC4330626 LOC4331600 LOC4331765 LOC4332058 LOC4332842 LOC4333584 LOC4333738 LOC4333882 LOC4334019 LOC4334219 LOC4334599 LOC4336260 LOC4336288 LOC4336518 LOC4336532 LOC4336535 LOC4337599 LOC4337852 LOC4338069 LOC4338919 LOC4339348 LOC4340156
LOC4340698 LOC4340746 LOC4340769 LOC4340812 LOC4341355 LOC4341953 LOC4341958 LOC4342050 LOC4342449 LOC4342790 LOC4343343 LOC4344220 LOC4344326 LOC4345900 LOC4346162 LOC4347535 LOC4347644 LOC4348585 LOC4349003 LOC4349074 LOC4349356 LOC4351611 LOC4351769 LOC4352574 LOC4352818
LOC4352838 LOC9267486 LOC9268074 LOC9268430 LOC9269581 LOC9272543 LOC9272566 LOC_Os01g09720 LOC_Os03g03850 LOC_Os04g46020 LOC_Os04g58190 LOC_Os12g39990

Transcription factor (6):
- LOC4329577 (transcription factor E2FB)
- LOC4330674 (E2F transcription factor-like E2FE)
- LOC4335808 (transcription factor E2FA)
- LOC4340638 (E2F transcription factor-like E2FE)
- LOC4351555 (transcription factor E2FA)
- LOC9266406 (transcription factor E2FC)

Transcription factor (7):
LOC4332697, LOC4344331, LOC107278750, LOC4345992, LOC4347439, LOC107276358, LOC4329746

Transcription factor (57):
- LOC107275472 (scarecrow-like protein 3)
- LOC107275603 (scarecrow-like protein 23)
- LOC107275640 (scarecrow-like protein 3)
- LOC107275825 (GRAS family protein TF80)
- LOC107275984 (scarecrow-like protein 6)
- LOC107276070 (protein NODULATION SIGNALING PATHWAY 2-like)
- LOC107276343 (GRAS family protein RAM1)
- LOC107276448 (scarecrow-like protein 3)
- LOC107277661 (protein MONOCULM 1-like)
- LOC107277847 (protein NODULATION SIGNALING PATHWAY 1)
- LOC112937611 (GRAS family protein RAD1)
- LOC136351129 (protein DWARF AND LOW-TILLERING)
- LOC4324850 (scarecrow-like protein 1)
- LOC4325838 (scarecrow-like protein 3)
- LOC4325922 (DELLA protein SLN1)
- LOC4327499 (scarecrow-like protein 9)
- LOC4330230 (scarecrow-like protein 6)
- LOC4330231 (scarecrow-like protein 6)
- LOC4330327 (scarecrow-like protein 8)
- LOC4331920 (scarecrow-like protein 21)
- LOC4333775 (scarecrow-like protein 9)
- LOC4333860 (DELLA protein SLR1-like)
- LOC4333948 (SCARECROW-LIKE protein 7-like)
- LOC4335878 (protein MONOCULM 1)
- LOC4336617 (scarecrow-like protein 27)
- LOC4336759 (scarecrow-like protein 8)
- LOC4336820 (scarecrow-like protein 9)
- LOC4339232 (scarecrow-like protein 32)
- LOC4339687 (protein SLENDER RICE1-LIKE 2-like)
- LOC4343521 (chitin-inducible gibberellin-responsive protein 1-like)
- LOC4343637 (scarecrow-like protein 23)
- LOC4343735 (chitin-inducible gibberellin-responsive protein 2-like)
- LOC4343753 (protein SHORT-ROOT 1-like)
- LOC4343769 (scarecrow-like protein 32)
- LOC4348466 (scarecrow-like transcription factor PAT1)
- LOC4349638 (protein SCARECROW 1-like)
- LOC4349729 (scarecrow-like protein 30)
- LOC4351217 (scarecrow-like protein 34)
- LOC4351219 (scarecrow-like protein 14)
- LOC4351222 (scarecrow-like protein 9)
- LOC4351362 (protein SCARECROW 2-like)
- LOC4351577 (uncharacterized LOC4351577)
- LOC4352595 (scarecrow-like protein 34)
- LOC9268651 (protein NODULATION SIGNALING PATHWAY 2)
- LOC9269685 (protein SHORT-ROOT 2)
- LOC_Os01g67650
- LOC_Os03g40080
- LOC_Os04g37440
- LOC_Os06g10900
- LOC_Os06g40780
- LOC_Os10g40390
- LOC_Os11g04570
- LOC_Os11g11600
- LOC_Os11g47890
- LOC_Os11g47910
- LOC_Os12g04200
- LOC_Os12g04370

Transcription factor (25):
- LOC4325556 (heat stress transcription factor A-4b-like)
- LOC4328809 (heat stress transcription factor C-2a-like)
- LOC4341273 (heat stress transcription factor C-2b-like)
- LOC_Os03g06630
- LOC4334080 (heat stress transcription factor A-2a-like)
- LOC4332113 (heat stress transcription factor A-9-like)
- LOC4347637 (heat stress transcription factor B-2c-like)
- LOC4324158 (heat stress transcription factor C-1b-like)
- LOC4336701 (heat stress transcription factor B-2a-like)
- LOC4342550 (heat stress transcription factor A-2b-like)
- LOC4329526 (heat stress transcription factor A-3-like)
- LOC4334826 (heat stress transcription factor A-1-like)
- LOC4339409 (heat stress transcription factor A-4d-like)
- LOC107275533 (putative heat stress transcription factor B-4a)
- LOC4326685 (heat stress transcription factor C-1a-like)
- LOC4346229 (heat stress transcription factor B-2b-like)
- LOC4326351 (heat stress transcription factor A-6a-like)
- LOC107277264 (heat stress transcription factor B-4d)
- LOC4334418 (heat stress transcription factor A-2e-like)
- LOC4348646 (heat stress transcription factor A-2c-like)
- LOC4344063 (heat stress transcription factor B-4b-like)
- LOC4341326 (putative heat stress transcription factor A-6a)
- LOC4347251 (heat stress transcription factor B-4c-like)
- LOC4329405 (heat stress transcription factor A-5-like)
- LOC4347259 (heat stress transcription factor B-1-like)

Transcription factor (75):
LOC107275526, LOC4340529, LOC4341786, LOC112937614, LOC4349237, LOC4325001, LOC_Os04g24790, LOC107275787, LOC4330621, LOC107277055, LOC4346134, LOC107276575, LOC107275363, LOC107275447, LOC_Os03g14850, LOC4334141, LOC4346135, LOC4332059, LOC4334140, LOC9271572, LOC4324340, LOC107276190, LOC_Os05g11380, LOC107277147, LOC107277330,
LOC4330328, LOC4338842, LOC4328443, LOC107275478, LOC4329771, LOC9268759, LOC4347517, LOC107276241, LOC4331445, LOC107275362, LOC_Os06g22760, LOC107276913, LOC4336762, LOC4331872, LOC_Os01g23760, LOC107278112, LOC107277549, LOC_Os01g18420, LOC4345644, LOC4343851, LOC_Os01g67890, LOC4351752, LOC4340495, LOC107277959, LOC4340218,
LOC_Os04g52410, LOC4352275, LOC107280316, LOC_Os01g23770, LOC4338067, LOC_Os07g04170, LOC107276911, LOC4330805, LOC4344493, LOC_Os04g31804, LOC4351753, LOC4324731, LOC4342047, LOC4336057, LOC_Os02g01365, LOC107275406, LOC_Os03g37670, LOC4342214, LOC_Os01g23780, LOC4335427, LOC_Os04g25920, LOC4324888, LOC_Os01g23750, LOC9266716, LOC4327247

Transcription factor (108):
LOC107275345, LOC107275385, LOC107276310, LOC107276408, LOC107276942, LOC107277826, LOC107277916, LOC107277956, LOC107278211, LOC107278250, LOC107278403, LOC107278629, LOC4324940, LOC4325059, LOC4326304, LOC4326790, LOC4327046, LOC4327105, LOC4327319, LOC4327377, LOC4327694, LOC4329736, LOC4330215, LOC4330217, LOC4330280,
LOC4330898, LOC4331949, LOC4332064, LOC4332200, LOC4332342, LOC4332436, LOC4333158, LOC4333196, LOC4333197, LOC4333423, LOC4333432, LOC4334213, LOC4334350, LOC4334592, LOC4334593, LOC4334944, LOC4335039, LOC4336084, LOC4336604, LOC4336606, LOC4337494, LOC4337609, LOC4338285, LOC4338296, LOC4338934,
LOC4340243, LOC4341518, LOC4341867, LOC4342023, LOC4343764, LOC4343765, LOC4343773, LOC4343786, LOC4345777, LOC4345790, LOC4346276, LOC4346334, LOC4346617, LOC4347197, LOC4347215, LOC4347420, LOC4347855, LOC4347911, LOC4348644, LOC4349345, LOC4349886, LOC4350427, LOC4351199, LOC4351624, LOC4351836,
LOC4352630, LOC4352643, LOC4352653, LOC9266166, LOC9267218, LOC9267830, LOC9268017, LOC9268514, LOC9268617, LOC9269083, LOC9270511, LOC9271610, LOC9271702, LOC9271775, LOC9272517, LOC9272621, LOC_Os01g66570, LOC_Os02g31890, LOC_Os02g35460, LOC_Os02g57550, LOC_Os03g60540, LOC_Os04g39520, LOC_Os04g47860, LOC_Os04g50070, LOC_Os05g05970,
LOC_Os06g10470, LOC_Os07g40950, LOC_Os08g17640, LOC_Os08g20580, LOC_Os09g26050, LOC_Os09g38610, LOC_Os10g40584, LOC_Os12g42250

Transcription factor (37):
- LOC112939700 (putative zinc finger CCCH domain-containing protein 51)
- LOC112938307 (putative zinc finger CCCH domain-containing protein 21)
- LOC4337319 (zinc finger CCCH domain-containing protein 31-like)
- LOC4330984 (zinc finger CCCH domain-containing protein 18-like)
- LOC4339693 (zinc finger CCCH domain-containing protein 39-like)
- LOC4327416 (zinc finger CCCH domain-containing protein 11-like)
- LOC_Os11g03220
- LOC_Os12g03554
- LOC4341164 (zinc finger CCCH domain-containing protein 43-like)
- LOC4326353 (zinc finger CCCH domain-containing protein 7-like)
- LOC4325667 (zinc finger CCCH domain-containing protein 17-like)
- LOC4339210 (zinc finger CCCH domain-containing protein 36)
- LOC4328385 (zinc finger CCCH domain-containing protein 13-like)
- LOC4337302 (zinc finger CCCH domain-containing protein 30-like)
- LOC4344715 (zinc finger CCCH domain-containing protein 56)
- LOC4332723 (zinc finger CCCH domain-containing protein 23-like)
- LOC4325916 (zinc finger CCCH domain-containing protein 9-like)
- LOC9271204 (zinc finger CCCH domain-containing protein 24)
- LOC4328599 (zinc finger CCCH domain-containing protein 14-like)
- LOC4332722 (zinc finger CCCH domain-containing protein 22-like)
- LOC4341162 (zinc finger CCCH domain-containing protein 43-like)
- LOC4331603 (zinc finger CCCH domain-containing protein 48)
- LOC9271844 (zinc finger CCCH domain-containing protein 17-like)
- LOC4324354 (zinc finger CCCH domain-containing protein 12-like)
- LOC4346865 (zinc finger CCCH domain-containing protein 59-like)
- LOC4341865 (zinc finger CCCH domain-containing protein 13-like)
- LOC4344566 (zinc finger CCCH domain-containing protein 54-like)
- LOC4326230 (zinc finger CCCH domain-containing protein 5-like)
- LOC4326236 (zinc finger CCCH domain-containing protein 6-like)
- LOC4326652 (zinc finger CCCH domain-containing protein 8-like)
- LOC4351978 (zinc finger CCCH domain-containing protein 65-like)
- LOC4344611 (zinc finger CCCH domain-containing protein 55-like)
- LOC4341537 (zinc finger CCCH domain-containing protein 44-like)
- LOC4350492 (zinc finger CCCH domain-containing protein 63-like)
- LOC107277964 (zinc finger CCCH domain-containing protein 22-like)
- LOC4344312 (zinc finger CCCH domain-containing protein 53-like)
- LOC4352041 (zinc finger CCCH domain-containing protein 66-like)

Transcription factor (136):
LOC4348617, LOC_Os03g59730, LOC_Os11g31360, LOC4344902, LOC9266817, LOC4351545, LOC_Os10g09820, LOC136354754, LOC4346333, LOC4331520, LOC4325828, LOC4336052, LOC4352763, LOC_Os10g25640, LOC4347530, LOC107277389, LOC_Os11g04960, LOC4344514, LOC107276912, LOC4327485, LOC_Os11g31380, LOC_Os03g61249, LOC9267434, LOC107275858, LOC4330023,
LOC_Os01g59640, LOC4351369, LOC4350574, LOC4329768, NAC077, LOC4324532, LOC4339612, LOC4349457, LOC112939030, LOC_Os02g18470, LOC_Os11g04470, LOC4340011, LOC107278159, LOC107275351, LOC4331342, LOC4345668, LOC4334294, LOC_Os09g24560, LOC9266935, LOC4344435, LOC107275325, LOC107275504, LOC4331098, LOC4349650, LOC4327234,
LOC4329655, LOC107276544, LOC4346644, LOC4338800, LOC_Os10g26240, LOC4346157, LOC4334553, LOC4325516, LOC_Os07g09830, LOC_Os03g03540, LOC4347449, LOC4342753, LOC4349963, LOC107278013, LOC_Os08g23880, LOC4344324, LOC4324781, LOC4349649, LOC107277687, LOC_Os07g17180, LOC4326293, LOC4338852, LOC_Os03g62470, LOC4348439, LOC9270943,
LOC_Os07g09860, LOC4331187, LOC_Os07g31410, LOC107275475, LOC9266867, LOC_Os07g09740, LOC4339853, LOC4351144, LOC_Os05g27749, LOC107276346, LOC4325120, LOC4342116, LOC107275392, LOC9269665, LOC4326295, LOC4348901, LOC4349814, LOC107276426, LOC4338926, LOC4332096, LOC4347465, LOC9268992, LOC4332717, LOC9270876, LOC4324898,
LOC4343630, LOC107277819, LOC4335910, LOC4346008, LOC107277673, LOC4338814, LOC_Os03g61319, LOC4347798, LOC4343147, LOC4327298, LOC4332714, LOC4328901, LOC4339834, LOC4349213, LOC_Os03g61650, LOC4352203, LOC_Os12g07790, LOC4349648, LOC4348616, LOC4338032, LOC4341201, LOC4329852, LOC4328715, LOC_Os03g39050, LOC_Os08g02160,
LOC4336400, LOC4341823, LOC4344705, LOC4337017, LOC4340969, LOC107276893, LOC4325006, LOC_Os02g18460, LOC_Os11g31370, LOC4338832, LOC4333488

Transcription factor (19):
LOC107276066, LOC107276349, LOC4325162, LOC4327245, LOC4328461, LOC4328482, LOC4334685, LOC4336597, LOC4337258, LOC4338766, LOC4341729, LOC4341986, LOC4345998, LOC4346023, LOC4346133, LOC4347516, LOC9266075, LOC9270355, LOC9270639

Transcription factor (20):
LOC4327032, LOC4330722, LOC4347031, LOC4327261, LOC4339298, LOC4330080, LOC4340553, LOC4334346, LOC4325252, LOC107277536, LOC4352799, LOC4335133, LOC4333856, LOC4336452, LOC9271589, LOC107276766, LOC4349919, LOC_Os12g02090, LOC4342416, LOC4346214

MYB transcription factor superfamily (201):
LOC4324820, LOC4329184, LOC4324770, LOC107276629, LOC4340683, LOC4336841, LOC4341475, LOC107276067, LOC4337718, LOC4346379, LOC4327305, LOC4351131, PHR2, LOC4324082, LOC4330349, LOC107276813, LOC4344015, LOC9272330, LOC_Os12g13570, LOC9268190, LOC9267667, LOC4324302, LOC4352537, LOC4326766, LOC4331584,
LOC107280253, LOC4341774, LOC4336583, LOC4328249, LOC_Os09g24800, LOC4326577, LOC4346246, LOC107277982, LOC9266350, LOC4332704, LOC4345652, LOC9272494, LOC4345661, LOC4351379, LOC4330397, LOC4341235, LOC4337756, LOC4346997, LOC4333088, LOC4345340, LOC_Os04g27410, LOC4346661, LOC4334229, LOC4325992, LOC4336834,
LOC4330121, LOC4341499, LOC4342135, LOC4328460, LOC4338039, LOC4327362, LOC4339005, LOC4349657, LOC4325181, LOC4344021, LOC4329770, LOC107277112, LOC112936623, LOC4339548, LOC4340977, LOC4349385, LOC4326726, LOC9270835, LOC4330115, LOC4341803, LOC_Os10g35660, LOC4324801, LOC4336500, LOC107276247, LOC4344711,
LOC4339151, LOC107275902, LOC4339647, LOC4336055, LOC4333315, LOC4328065, LOC107276474, LOC4343580, LOC9266213, LOC4327192, LOC107277648, LOC107277348, LOC4337318, LOC4341799, LOC4346660, LOC4324828, LOC4336691, LOC4327303, LOC107278453, LOC4340520, LOC9272333, LOC9272091, LOC4339175, LOC4330001, LOC4339167,
LOC107275743, LOC4344703, LOC9272734, LOC4350036, LOC4344354, LOC4323911, LOC4327399, LOC4327914, LOC_Os05g37040, LOC4330027, LOC4352588, LOC_Os03g26130, LOC4338503, LOC136357473, LOC4330950, LOC107278186, LOC4330464, MYBS2, LOC4343302, LOC107278734, LOC4330764, LOC4334269, LOC4344664, LOC107275704, LOC4339490,
LOC4323897, LOC4345623, LOC4345659, LOC4337399, LOC9267500, LOC_Os06g07650, LOC4344718, LOC_Os06g07640, LOC107276546, LOC4328426, LOC4341607, LOC4339715, LOC4341850, LOC4343988, LOC4324094, LOC9271088, LOC_Os01g43180, LOC4329631, LOC4336779, LOC4336355, LOC4326363, LOC_Os07g12130, LOC4326224, LOC4326605, LOC4330632,
LOC4345070, LOC4324664, LOC4338925, LOC9272080, LOC4345885, LOC4327821, LOC4350727, LOC4332651, LOC4327813, LOC4323963, LOC4332726, LOC4352559, LOC9266268, LOC4324241, LOC4344650, LOC4348906, LOC4343977, LOC4325363, LOC9267033, LOC4340430, LOC4352661, LOC4342269, LOC4325454, LOC9269331, LOC4343245,
LOC4334216, LOC107278035, LOC4338957, LOC4347679, LOC4334260, LOC4330431, LOC4341990, LOC4333934, LOC4351184, LOC4344665, LOC_Os03g63890, LOC107275548, LOC_Os05g37050, LOC4332208, LOC4336407, LOC4339863, LOC4328551, LOC_Os06g07740, LOC4346973, LOC107275999, LOC4339780, LOC_Os06g07660, LOC4339902, LOC4324783, LOC107275352,
LOC4344327

Transcription factor (18):
LOC4324693, LOC4325908, LOC4328005, LOC4329700, LOC4330152, LOC4330441, LOC4331378, LOC4335961, LOC4336214, LOC4336540, LOC4337690, LOC4339599, LOC4345874, LOC4347833, LOC4349408, LOC_Os03g18330, LOC_Os03g18340, LOC_Os04g51320

Transcription factor (15):
- LOC4339307 (tubby-like F-box protein 9)
- LOC4330460 (tubby-like F-box protein 5)
- LOC4325075 (tubby-like F-box protein 3)
- LOC4339597 (tubby-like F-box protein 10)
- LOC4332845 (tubby-like F-box protein 6)
- LOC4325911 (tubby-like F-box protein 1)
- LOC107276884 (tubby-like protein 4)
- LOC4338909 (tubby-like F-box protein 8)
- LOC4349867 (tubby-like F-box protein 13)
- LOC4344218 (tubby-like F-box protein 11)
- LOC4351582 (tubby-like F-box protein 14)
- LOC4337480 (tubby-like F-box protein 7)
- LOC4325610 (tubby-like F-box protein 2)
- LOC4344429 (tubby-like F-box protein 12)
- LOC_Os03g22655

WRKY transcription factor activity (103):
- LOC4326856 (WRKY transcription factor WRKY24-like)
- LOC107278742 (uncharacterized LOC107278742)
- LOC9270031 (WRKY DNA-binding transcription factor 70)
- LOC112936146 (probable WRKY transcription factor 30)
- LOC9266399 (WRKY transcription factor WRKY51-like)
- LOC4351328 (WRKY DNA-binding transcription factor 70)
- LOC107277470 (probable WRKY transcription factor 70)
- LOC4330173 (probable WRKY transcription factor 12)
- LOC4344296 (transcription factor WRKY45-2)
- LOC4344890 (zinc finger BED domain-containing protein RICESLEEPER 2-like)
- LOC107277720 (transcription factor WRKY45-2)
- LOC107276141 (transcription factor WRKY5-like)
- LOC4338413 (transcription factor WRKY45-1-like)
- LOC4339451 (probable WRKY transcription factor 50)
- LOC4326690 (WRKY transcription factor 71)
- LOC4336561 (probable WRKY transcription factor 12)
- LOC4326683 (WRKY transcription factor 22)
- LOC4324426 (probable WRKY transcription factor 65)
- LOC4328512 (WRKY transcription factor WRKY71-like)
- LOC4343736 (WRKY transcription factor SUSIBA2)
- LOC4341678 (WRKY transcription factor WRKY28-like)
- LOC107276405 (WRKY transcription factor WRKY28)
- LOC107278739 (probable WRKY transcription factor 24)
- LOC4332755 (transcription factor WRKY45-1-like)
- LOC4338474 (probable WRKY transcription factor 26)
- LOC4339092 (WRKY transcription factor WRKY24)
- LOC107276640 (probable WRKY transcription factor 64)
- LOC4339665 (transcription factor WRKY19-like)
- LOC4349611 (probable WRKY transcription factor 67)
- LOC_Os09g09630
- LOC4347069 (WRKY transcription factor WRKY76-like)
- LOC4345940 (probable WRKY transcription factor 2)
- LOC4334062 (protein WRKY1)
- LOC107276051 (probable WRKY transcription factor 31)
- LOC107277465 (disease resistance protein RGA5-like)
- LOC4340188 (transcription factor WRKY19-like)
- LOC4344884 (WRKY transcription factor WRKY24-like)
- LOC4325658 (probable WRKY transcription factor 50)
- LOC4330864 (WRKY transcription factor 72B)
- LOC4351327 (probable WRKY transcription factor 46)
- LOC112939299 (WRKY transcription factor 22)
- LOC4333621 (WRKY transcription factor 28)
- LOC112938270 (transcription factor WRKY45-1-like)
- LOC4346768 (transcription factor WRKY19-like)
- LOC9272222 (transcription factor WRKY5-like)
- LOC4333225 (probable WRKY transcription factor 4)
- LOC4325330 (probable WRKY transcription factor 13)
- LOC107276380 (probable WRKY transcription factor 72)
- LOC4345154 (probable WRKY transcription factor 32)
- LOC4345456 (transcription factor WRKY19-like)
- LOC4325945 (WRKY transcription factor 23)
- LOC4324161 (probable WRKY transcription factor 24)
- LOC4337998 (probable WRKY transcription factor 50)
- LOC4336850 (uncharacterized LOC4336850)
- LOC_Os05g50700
- LOC_Os08g09810
- LOC4342232 (probable WRKY transcription factor 57)
- LOC9270274 (probable WRKY transcription factor 69)
- LOC4334170 (probable WRKY transcription factor 57)
- LOC107276287 (transcription factor WRKY19-like)
- LOC4328953 (probable WRKY transcription factor 27)
- LOC4327611 (transcription factor WRKY45-2)
- WRKY51 (WRKY transcription factor WRKY51-like)
- LOC9267313 (vegetative cell wall protein gp1)
- LOC4327518 (WRKY transcription factor WRKY24-like)
- LOC_Os10g18099
- LOC4336909 (WRKY transcription factor WRKY51-like)
- LOC4339337 (VQ motif-containing protein 4)
- LOC4349610 (probable WRKY transcription factor 70)
- LOC9269857 (probable WRKY transcription factor 29)
- LOC4347399 (probable WRKY transcription factor 2)
- LOC_Os01g62510
- LOC4343795 (probable WRKY transcription factor 3)
- LOC4324624 (probable WRKY transcription factor 65)
- LOC4350545 (probable WRKY transcription factor 56)
- LOC4327651 (WRKY transcription factor SUSIBA2)
- LOC4349612 (probable WRKY transcription factor 27)
- LOC4325657 (probable WRKY transcription factor 72)
- LOC4347070 (WRKY transcription factor WRKY62-like)
- LOC4324183 (transcription factor WRKY19-like)
- LOC107277481 (probable WRKY transcription factor 72)
- LOC107278717 (WRKY transcription factor 72B)
- LOC4326760 (probable WRKY transcription factor 31)
- LOC9268836 (transcription factor WRKY19-like)
- LOC9268095 (WRKY transcription factor 23)
- LOC107276056 (WRKY DNA-binding transcription factor 70)
- LOC4352301 (probable WRKY transcription factor 3)
- LOC4325545 (VQ motif-containing protein 4)
- LOC4349514 (protein WRKY1)
- LOC4334831 (disease resistance protein RRS1B)
- LOC4339739 (uncharacterized LOC4339739)
- LOC_Os03g55164
- LOC4326396 (probable WRKY transcription factor 49)
- LOC4332680 (WRKY DNA-binding transcription factor 70)
- LOC4351243 (uncharacterized LOC4351243)
- LOC4352708 (protein WRKY1)
- LOC4330420 (probable WRKY transcription factor 14)
- LOC107276131 (transcription factor WRKY45-2)
- LOC107279783 (probable WRKY transcription factor 70)
- LOC4334437 (protein WRKY1)
- LOC4329309 (WRKY transcription factor WRKY51-like)
- LOC4336126 (probable WRKY transcription factor 2)
- LOC107277067 (transcription factor WRKY45-2)

Transcription factor (6):
- LOC4325022 (two-component response regulator ORR26-like)
- LOC4328516 (two-component response regulator ORR24-like)
- LOC4331008 (two-component response regulator ORR23-like)
- LOC4332111 (two-component response regulator ORR21-like)
- LOC4340320 (two-component response regulator ORR22-like)
- LOC4341665 (two-component response regulator ORR25)

Transcription factor (36):
LOC107275883, LOC107278430, LOC107278669, LOC4324028, LOC4324706, LOC4324906, LOC4325196, LOC4325972, LOC4327581, LOC4327696, LOC4331170, LOC4331627, LOC4332242, LOC4332483, LOC4333227, LOC4333430, LOC4333627, LOC4334380, LOC4338488, LOC4338805, LOC4343768, LOC4346866, LOC4349560, LOC4351265, LOC9266080,
LOC9266422, LOC9266602, LOC9268007, LOC9269649, LOC9271993, LOC_Os01g39160, LOC_Os01g39180, LOC_Os01g39220, LOC_Os02g48270, LOC_Os08g06659, LOC_Os08g44940

Transcription factor (3):
LOC4330513, LOC4335051, LOC4341551

Transcription factor (7):
- LOC4327253 (calmodulin-binding transcription activator 4)
- LOC4333007 (calmodulin-binding transcription activator 3)
- LOC4343265 (calmodulin-binding transcription activator CBT-like)
- LOC4343953 (calmodulin-binding transcription activator 1)
- LOC4335664 (calmodulin-binding transcription activator 4)
- LOC4331903 (calmodulin-binding transcription activator 2)
- LOC4348485 (calmodulin-binding transcription activator 3)

Transcription factor (2):
LOC4327931, LOC4340087

Transcription factor (6):
- LOC4327221 (probable transcription factor At3g04930)
- LOC4344030 (probable transcription factor At5g28040)
- LOC4345794 (STOREKEEPER protein)
- LOC4347227 (STOREKEEPER protein)
- LOC9266093 (probable transcription factor At3g04930)
- LOC9272499 (probable transcription factor At3g04930)

Transcription factor (6):
LOC4325087, LOC4333910, LOC4344183, LOC4347213, LOC4349776, LOC4350143

Homeobox transcription factor superfamily (104):
- LOC107275468 (WUSCHEL-related homeobox 3)
- LOC107275471 (WUSCHEL-related homeobox 1-like)
- LOC107275599 (putative homeobox protein knotted-1-like 5)
- LOC107275686 (putative WUSCHEL-related homeobox 2)
- LOC107276211 (homeobox-leucine zipper protein HOX18)
- LOC107276233 (putative homeobox-leucine zipper protein HOX26)
- LOC107276476 (WUSCHEL-related homeobox 3)
- LOC107281632 (WUSCHEL-related homeobox 13)
- LOC4324824 (WUSCHEL-related homeobox 9-like)
- LOC4324855 (BEL1-like homeodomain protein 9)
- LOC4325622 (homeobox-leucine zipper protein ROC9-like)
- LOC4325788 (homeobox protein knotted-1-like 1)
- LOC4325864 (homeobox-leucine zipper protein TF1-like)
- LOC4326320 (WUSCHEL-related homeobox 7-like)
- LOC4326566 (homeobox-leucine zipper protein HOX3)
- LOC4327348 (homeobox-leucine zipper protein HOX29-like)
- LOC4327390 (WUSCHEL-related homeobox 5)
- LOC4327441 (WUSCHEL-related homeobox 8-like)
- LOC4328295 (pathogenesis-related homeodomain protein)
- LOC4328520 (homeobox protein knotted-1-like 2)
- LOC4328784 (homeobox protein ATH1)
- LOC4329705 (homeobox-leucine zipper protein HOX7-like)
- LOC4330155 (homeobox-leucine zipper protein HOX24-like)
- LOC4330297 (homeobox-leucine zipper protein ROC5-like)
- LOC4330466 (zinc-finger homeodomain protein 7)
- LOC4330610 (homeobox-leucine zipper protein HOX16-like)
- LOC4331345 (homeobox-leucine zipper protein HOX10-like)
- LOC4331449 (homeobox protein knotted-1-like 3)
- LOC4331452 (homeobox protein BEL1 homolog)
- LOC4331729 (BEL1-like homeodomain protein 7)
- LOC4331774 (homeobox-leucine zipper protein HOX21-like)
- LOC4331890 (homeobox-leucine zipper protein HOX13-like)
- LOC4331956 (homeobox-leucine zipper protein HOX12-like)
- LOC4332147 (homeobox-leucine zipper protein HOX19-like)
- LOC4332705 (WUSCHEL-related homeobox 6-like)
- LOC4333544 (homeobox-leucine zipper protein HOX32-like)
- LOC4333698 (homeobox protein knotted-1-like 4)
- LOC4333726 (BEL1-like homeodomain protein 7)
- LOC4333973 (homeobox protein knotted-1-like 6)
- LOC4333975 (homeobox protein knotted-1-like 7)
- LOC4334261 (homeobox protein knotted-1-like 8)
- LOC4335893 (zinc-finger homeodomain protein 8)
- LOC4336542 (homeobox-leucine zipper protein HOX22)
- LOC4336580 (homeobox-leucine zipper protein HOX17-like)
- LOC4336705 (homeobox-leucine zipper protein ROC4-like)
- LOC4337074 (homeobox-leucine zipper protein ROC2-like)
- LOC4337218 (WUSCHEL-related homeobox 4-like)
- LOC4337701 (homeobox protein knotted-1-like 10)
- LOC4338977 (BEL1-like homeodomain protein 9)
- LOC4339713 (zinc-finger homeodomain protein 6)
- LOC4339876 (homeobox protein BEL1 homolog)
- LOC4340069 (homeobox-leucine zipper protein HOX28-like)
- LOC4340070 (homeobox-leucine zipper protein HOX2-like)
- LOC4340445 (homeobox-leucine zipper protein ROC8-like)
- LOC4340565 (homeobox protein HAZ1-like)
- LOC4341309 (BEL1-like homeodomain protein 1)
- LOC4341453 (protein OVEREXPRESSOR OF CATIONIC PEROXIDASE 3)
- LOC4341661 (homeobox protein knotted-1-like 11)
- LOC4342320 (homeobox protein knotted-1-like 12)
- LOC4343726 (homeobox-leucine zipper protein HOX14-like)
- LOC4344325 (WUSCHEL-related homeobox 11-like)
- LOC4344614 (homeobox-leucine zipper protein ROC7-like)
- LOC4344832 (homeobox-leucine zipper protein ROC1-like)
- LOC4345042 (WUSCHEL-related homeobox 10-like)
- LOC4345188 (homeobox-leucine zipper protein ROC6-like)
- LOC4345191 (homeobox protein knotted-1-like 13)
- LOC4345576 (homeobox-leucine zipper protein HOX5-like)
- LOC4345673 (zinc-finger homeodomain protein 10-like)
- LOC4345845 (zinc-finger homeodomain protein 2-like)
- LOC4345854 (homeobox-leucine zipper protein HOX20-like)

MapMan bin: RNA biosynthesis > transcriptional regulation
Identifier: 15.5
Parent bin: RNA biosynthesis
Child terms with annotated genes: RNA biosynthesis > transcriptional regulation > C2C2 transcription factor superfamily (87); RNA biosynthesis > transcriptional regulation > transcription factor (E2F) (6); RNA biosynthesis > transcriptional regulation > transcription factor (EIL) (7); RNA biosynthesis > transcriptional regulation > transcription factor (GRAS) (57); RNA biosynthesis > transcriptional regulation > transcription factor (HSF) (25); RNA biosynthesis > transcriptional regulation > transcription factor (MADS/AGL) (75); RNA biosynthesis > transcriptional regulation > transcription factor (C2H2-ZF) (108); RNA biosynthesis > transcriptional regulation > transcription factor (C3H-ZF) (37); RNA biosynthesis > transcriptional regulation > transcription factor (NAC) (136); RNA biosynthesis > transcriptional regulation > transcription factor (SBP) (19); RNA biosynthesis > transcriptional regulation > transcription factor (TCP) (20); RNA biosynthesis > transcriptional regulation > MYB  transcription factor superfamily (201); RNA biosynthesis > transcriptional regulation > transcription factor (Trihelix) (18); RNA biosynthesis > transcriptional regulation > transcription factor (TUB) (15); RNA biosynthesis > transcriptional regulation > WRKY transcription factor activity (103); RNA biosynthesis > transcriptional regulation > transcription factor (ARR-B) (6); RNA biosynthesis > transcriptional regulation > transcription factor (AS2/LOB) (36); RNA biosynthesis > transcriptional regulation > transcription factor (ARID) (3); RNA biosynthesis > transcriptional regulation > transcription factor (CAMTA) (7); RNA biosynthesis > transcriptional regulation > transcription factor (ELF3) (2); RNA biosynthesis > transcriptional regulation > transcription factor (GeBP) (6); RNA biosynthesis > transcriptional regulation > transcription factor (PHD) (6); RNA biosynthesis > transcriptional regulation > Homeobox  transcription factor superfamily (104); RNA biosynthesis > transcriptional regulation > transcription factor (bHLH) (178); RNA biosynthesis > transcriptional regulation > transcription factor (S1Fa) (2); RNA biosynthesis > transcriptional regulation > transcription factor (BBR/BPC) (4); RNA biosynthesis > transcriptional regulation > transcription factor (BSD) (9); RNA biosynthesis > transcriptional regulation > transcription factor (VOZ) (2); RNA biosynthesis > transcriptional regulation > phosphatase-type transcription factor (DBP) (6); RNA biosynthesis > transcriptional regulation > transcription factor (BZR) (6); RNA biosynthesis > transcriptional regulation > transcription factor (LFY) (1); RNA biosynthesis > transcriptional regulation > transcription factor (LIM) (6); RNA biosynthesis > transcriptional regulation > transcription factor (HRT) (1); RNA biosynthesis > transcriptional regulation > bZIP  transcription factor superfamily (95); RNA biosynthesis > transcriptional regulation > transcription factor (PLATZ) (16); RNA biosynthesis > transcriptional regulation > transcription factor (ULT) (2); RNA biosynthesis > transcriptional regulation > transcription factor (TIFY) (11); RNA biosynthesis > transcriptional regulation > transcription factor (FRS/FRF) (88); RNA biosynthesis > transcriptional regulation > transcription factor (SRS) (5); RNA biosynthesis > transcriptional regulation > transcription factor (HUA2) (3); RNA biosynthesis > transcriptional regulation > transcription factor (DPB3) (2); RNA biosynthesis > transcriptional regulation > plant-specific transcription factor (ALOG) (14); RNA biosynthesis > transcriptional regulation > NF-Y transcription factor complex (29); RNA biosynthesis > transcriptional regulation > B3  transcription factor superfamily (54); RNA biosynthesis > transcriptional regulation > GRF-GIF transcription factor complex (15); RNA biosynthesis > transcriptional regulation > transcriptional repression (28); RNA biosynthesis > transcriptional regulation > transcriptional co-activator (BET/GTE) (9); RNA biosynthesis > transcriptional regulation > transcriptional co-activator (P15) (3); RNA biosynthesis > transcriptional regulation > transcriptional co-regulator (OFP) (31); RNA biosynthesis > transcriptional regulation > transcriptional co-regulator (Pirin) (3); RNA biosynthesis > transcriptional regulation > transcriptional co-regulator (Oberon) (4); RNA biosynthesis > transcriptional regulation > NIN-like  transcription factor superfamily (13); RNA biosynthesis > transcriptional regulation > AP2/ERF  transcription factor superfamily (121); RNA biosynthesis > transcriptional regulation > AHL transcription factor superfamily (26); RNA biosynthesis > transcriptional regulation > transcription factor (TCX/CPP) (11)
